Trichothecene biosynthesis in Capronia epimyces CBS 606.96

Class: Sesquiterpene biosynthesis. Proteins placed by automatic annotation (unreviewed entries).

Member: trichodiene synthase (EC 4.2.3.6). Genes: A1O3_02750 (W9YAX9)
  (2E,6E)-farnesyl diphosphate = trichodiene + diphosphate [RHEA:12052]
